A KEGG organism pathway
Organism: Mustela lutreola (European mink) (Eukaryotes > Animals > Mammals > Carnivora)
Derived from the reference map by orthology, which does not show that the pathway is active here.

Interactions and regulation (reference wiring, genes placed by orthology)
* Key: -> activation, -| inhibition, => induced expression, =| repressed expression, --- binding, -+- dissociation, ..> indirect effect, -/- lost interaction, ... state change.
* Estradiol-17beta --- ESR1/ESR2
* Estradiol-17beta -> GPER1
* GPER1 -> 131840487 [GNAS]/131840488 [GNAS]/131807579 [GNAS]
* 131840487 [GNAS]/131840488 [GNAS]/131807579 [GNAS] -> SRC; ADCY1 group (ADCY1, ADCY2, ADCY3, ADCY4, ADCY5, ADCY6, ADCY7, ADCY8, ADCY9)
* SRC -> MMP2/MMP9
* MMP2/MMP9 -> HBEGF
* HBEGF -> HBEGF
* HBEGF -> EGFR
* EGFR -> SHC1 group (SHC1, SHC2, SHC3, SHC4); PIK3CD group (PIK3CD, PIK3CB, PIK3CA, PIK3R2, PIK3R1, PIK3R3)
* SHC1 group -> GRB2
* GRB2 -> SOS2/SOS1
* SOS2/SOS1 -> HRAS group (HRAS, KRAS, NRAS, 131810524 [NRAS])
* HRAS group -> RAF1
* RAF1 -> MAP2K1/MAP2K2
* MAP2K1/MAP2K2 -> MAPK1/MAPK3
* MAPK1/MAPK3 -> ESR1/ESR2; CREB1 group (CREB1, ATF2, ATF4, CREB3L1, CREB3, CREB3L4, CREB3L3, CREB3L2, CREB5, ATF6B, 131818296 [ATF4]) (phosphorylation)
* ESR1/ESR2 --- FOS/JUN/SP1
* PIK3CD group -> AKT1/AKT3/AKT2 (indirect effect)
* ADCY1 group -> 3',5'-Cyclic AMP
* 3',5'-Cyclic AMP -> PRKACA/PRKACB
* PRKACA/PRKACB -| RAF1
* the complex of NCOA1/NCOA2/NCOA3 + ESR1/ESR2 => BCL2; EBAG9; KRT18 group (KRT18, KRT39, KRT20, KRT23, KRT10, KRT12, KRT40, KRT24, KRT38, KRT36, KRT35, KRT32, KRT28, KRT25, KRT27, KRT19, KRT9, 131837257 [KRT1], 131811659 [KRT1], 131821889 [KRT1], 131828781 [KRT1], 131815950 [KRT1], 131815953 [KRT1], 131815954 [KRT1], 131815966 [KRT1], 131816154 [KRT1], 131816568 [KRT1], 131816569 [KRT1], 131816571 [KRT1], 131816572 [KRT1], 131816573 [KRT1], 131816575 [KRT1], 131816665 [KRT1], 131816717 [KRT1], 131816718 [KRT1], 131809982 [KRT1]); CTSD; TFF1; PGR; GREB1
* the complex of NCOA1/NCOA2/NCOA3 + ESR1/ESR2 => TFF1; PGR; TGFA; RARA
* POMC -> OPRM1
* OPRM1 -> GNAI1 group (GNAI1, GNAI2, GNAI3, GNAO1)
* GNAI1 group -> KCNJ3 group (KCNJ3, KCNJ6, KCNJ9, KCNJ5)
* 4-Aminobutanoate -> GABBR1/GABBR2
* GABBR1/GABBR2 -> GNAI1 group
* GRM1 -> GNAQ
* GNAQ -> PLCB2 group (PLCB2, PLCB3, PLCB1, PLCB4)
* PLCB2 group -> Diacylglycerol; D-myo-Inositol 1,4,5-trisphosphate
* D-myo-Inositol 1,4,5-trisphosphate -> ITPR1/ITPR2/ITPR3
* Diacylglycerol -> PRKCD
* PRKCD -> ADCY1 group
* PRKACA/PRKACB -| KCNJ3 group
* PRKACA/PRKACB -> CREB1 group (phosphorylation)
* Calcium cation -> CALML4 group (CALML4, CALM1, CALM2, CALM3, CALML6, 131838058 [CALM], 131839863 [CALM])
* CALML4 group -> NOS3
* NOS3 -> Nitric oxide
* Nitric oxide -> CREB1 group
* Estradiol-17beta -> ESR1/ESR2
* ESR1/ESR2 -> SRC
* SRC -> PIK3CD group; HRAS group
* AKT1/AKT3/AKT2 -> NOS3

Genes
* ESR1 (131833450): estrogen receptor [K08550]
* ESR2 (131836671): estrogen receptor beta [K08551]
* HSP90AA1 (131837003): heat shock protein HSP 90-alpha [K04079]
* HSP90AB1 (131834029): heat shock protein HSP 90-beta [K04079]
* 131827404: LOW QUALITY PROTEIN: heat shock protein HSP 90-alpha-like [K04079]
* 131832553: LOW QUALITY PROTEIN: heat shock protein HSP 90-alpha-like [K04079]
* HSP90B1 (131839347): endoplasmin [K09487]
* FKBP4 (131838392): peptidyl-prolyl cis-trans isomerase FKBP4 [K09571; EC 5.2.1.8]
* FKBP5 (131834198): peptidyl-prolyl cis-trans isomerase FKBP5 isoform X1 [K09571; EC 5.2.1.8]
* HSPA8 (131837691): heat shock cognate 71 kDa protein [K03283]
* 131833881: heat shock cognate 71 kDa protein-like [K03283]
* 131834338: heat shock 70 kDa protein 1-like [K03283]
* 131834339: heat shock 70 kDa protein 1 [K03283]
* 131834340: heat shock 70 kDa protein 1-like [K03283]
* 131832001: heat shock cognate 71 kDa protein-like [K03283]
* NCOA1 (131807294): nuclear receptor coactivator 1 isoform X1 [K09101; EC 2.3.1.48]
* NCOA2 (131826726): nuclear receptor coactivator 2 isoform X1 [K11255]
* NCOA3 (131807502): nuclear receptor coactivator 3 isoform X1 [K11256; EC 2.3.1.48]
* BCL2 (131811845): apoptosis regulator Bcl-2 isoform X1 [K02161]
* EBAG9 (131826488): receptor-binding cancer antigen expressed on SiSo cells isoform X1 [K22455]
* 131837257: keratin, type I cytoskeletal 18-like [K07604]
* KRT18 (131838714): keratin, type I cytoskeletal 18 [K07604]
* 131811659: LOW QUALITY PROTEIN: keratin, type I cytoskeletal 15-like [K07604]
* 131821889: keratin, type I cytoskeletal 18-like [K07604]
* 131828781: keratin, type I cytoskeletal 18-like [K07604]
* KRT39 (131815865): keratin, type I cytoskeletal 39 [K07604]
* KRT20 (131815866): keratin, type I cytoskeletal 20 [K07604]
* KRT23 (131815867): keratin, type I cytoskeletal 23 [K07604]
* KRT10 (131815868): keratin, type I cytoskeletal 10 [K07604]
* KRT12 (131815870): keratin, type I cytoskeletal 12 [K07604]
* KRT40 (131815871): keratin, type I cytoskeletal 40 [K07604]
* KRT24 (131815944): keratin, type I cytoskeletal 24 [K07604]
* 131815950: keratin, type I cuticular Ha1 [K07604]
* 131815953: keratin, type I cuticular Ha1-like [K07604]
* 131815954: keratin, type I cuticular Ha3-II [K07604]
* 131815966: keratin, type I cuticular Ha3-I [K07604]
* KRT38 (131815972): keratin, type I cuticular Ha8 [K07604]
* KRT36 (131815989): keratin, type I cuticular Ha6 [K07604]
* KRT35 (131816020): keratin, type I cuticular Ha5 [K07604]
* KRT32 (131816025): keratin, type I cuticular Ha2 [K07604]
* KRT28 (131816031): keratin, type I cytoskeletal 28 [K07604]
* KRT25 (131816034): keratin, type I cytoskeletal 25 [K07604]
* 131816154: keratin, type I cytoskeletal 26-like [K07604]
* KRT27 (131816496): keratin, type I cytoskeletal 27 [K07604]
* 131816568: keratin, type I cytoskeletal 17 [K07604]
* 131816569: keratin, type I cytoskeletal 14 [K07604]
* 131816571: keratin, type I cytoskeletal 15 [K07604]
* 131816572: keratin, type I cytoskeletal 13 [K07604]
* 131816573: keratin, type I cytoskeletal 42 isoform X1 [K07604]
* KRT19 (131816574): keratin, type I cytoskeletal 19 [K07604]
* 131816575: keratin, type I cytoskeletal 16 [K07604]
* 131816665: keratin, type I cytoskeletal 18-like [K07604]
* KRT9 (131816716): keratin, type I cytoskeletal 9 [K07604]
* 131816717: keratin, type I cuticular Ha7-like [K07604]
* 131816718: keratin, type I cuticular Ha8-like [K07604]
* 131809982: keratin, type I cytoskeletal 18-like [K07604]
* CTSD (131817810): cathepsin D [K01379; EC 3.4.23.5]
* GREB1 (131807362): protein GREB1 isoform X1 [K27477]
* TFF1 (131825705): trefoil factor 1 [K22456]
* PGR (131838919): progesterone receptor [K08556]
* TGFA (131840269): protransforming growth factor alpha [K08774]
* RARA (131816638): retinoic acid receptor alpha isoform X1 [K08527]
* FOS (131836857): protein c-Fos [K04379]
* JUN (131809019): transcription factor Jun [K04448]
* SP1 (131838694): transcription factor Sp1 [K04684]
* GPER1 (131819831): G-protein coupled estrogen receptor 1 [K04246]
* 131840487: LOW QUALITY PROTEIN: guanine nucleotide-binding protein G(s) subunit alpha isoforms XLas-like [K04632]
* 131840488: guanine nucleotide-binding protein G(s) subunit alpha isoform X1 [K04632]
* 131807579: neuroendocrine secretory protein 55 [K04632]
* SRC (131807708): proto-oncogene tyrosine-protein kinase Src isoform X1 [K05704; EC 2.7.10.2]
* MMP2 (131818062): 72 kDa type IV collagenase [K01398; EC 3.4.24.24]
* MMP9 (131807533): matrix metalloproteinase-9 isoform X1 [K01403; EC 3.4.24.35]
* HBEGF (131832137): proheparin-binding EGF-like growth factor isoform X1 [K08523]
* ADCY1 (131829179): adenylate cyclase type 1 isoform X1 [K08041; EC 4.6.1.1]
* ADCY2 (131831568): adenylate cyclase type 2 isoform X1 [K08042; EC 4.6.1.1]
* ADCY3 (131807291): adenylate cyclase type 3 isoform X1 [K08043; EC 4.6.1.1]
* ADCY4 (131836404): adenylate cyclase type 4 isoform X1 [K08044; EC 4.6.1.1]
* ADCY5 (131824632): adenylate cyclase type 5 isoform X1 [K08045; EC 4.6.1.1]
* ADCY6 (131838820): adenylate cyclase type 6 [K08046; EC 4.6.1.1]
* ADCY7 (131818734): adenylate cyclase type 7 isoform X1 [K08047; EC 4.6.1.1]
* ADCY8 (131826395): adenylate cyclase type 8 isoform X1 [K08048; EC 4.6.1.1]
* ADCY9 (131819927): adenylate cyclase type 9 [K08049; EC 4.6.1.1]
* PRKACA (131823635): cAMP-dependent protein kinase catalytic subunit alpha isoform X1 [K04345; EC 2.7.11.11]
* PRKACB (131808844): cAMP-dependent protein kinase catalytic subunit beta isoform X1 [K04345; EC 2.7.11.11]
* CREB1 (131827517): cyclic AMP-responsive element-binding protein 1 isoform X1 [K05870]
* ATF2 (131827068): cyclic AMP-dependent transcription factor ATF-2 isoform X1 [K04450]
* ATF4 (131839499): cyclic AMP-dependent transcription factor ATF-4 [K04374]
* 131818296: cyclic AMP-dependent transcription factor ATF-4-like [K04374]
* CREB3L1 (131811907): cyclic AMP-responsive element-binding protein 3-like protein 1 [K09048]
* CREB3 (131812775): cyclic AMP-responsive element-binding protein 3 isoform X1 [K09048]
* CREB3L4 (131814622): cyclic AMP-responsive element-binding protein 3-like protein 4 isoform X1 [K09048]
* CREB3L3 (131823313): cyclic AMP-responsive element-binding protein 3-like protein 3 [K09048]
* CREB3L2 (131829815): cyclic AMP-responsive element-binding protein 3-like protein 2 isoform X1 [K09048]
* CREB5 (131829554): cyclic AMP-responsive element-binding protein 5 isoform X1 [K09047]
* ATF6B (131834326): cyclic AMP-dependent transcription factor ATF-6 beta isoform X1 [K09049]
* EGFR (131829150): epidermal growth factor receptor isoform X1 [K04361; EC 2.7.10.1]
* SHC1 (131814353): SHC-transforming protein 1 isoform X1 [K06279]
* SHC2 (131823143): SHC-transforming protein 2 [K17447]
* SHC3 (131812476): SHC-transforming protein 3 [K17448]
* SHC4 (131836254): SHC-transforming protein 4 [K17449]
* GRB2 (131816784): growth factor receptor-bound protein 2 [K04364]
* SOS2 (131836536): son of sevenless homolog 2 isoform X1 [K03099]
* SOS1 (131840500): son of sevenless homolog 1 isoform X1 [K03099]
* HRAS (131818337): GTPase HRas isoform X1 [K02833]
* KRAS (131838926): GTPase KRas isoform X1 [K07827]
* NRAS (131810307): GTPase NRas isoform X1 [K07828]
* 131810524: LOW QUALITY PROTEIN: GTPase NRas-like [K07828]
* RAF1 (131824239): RAF proto-oncogene serine/threonine-protein kinase isoform X1 [K04366; EC 2.7.11.1]
* MAP2K1 (131835957): dual specificity mitogen-activated protein kinase kinase 1 isoform X1 [K04368; EC 2.7.12.2]
* MAP2K2 (131823312): dual specificity mitogen-activated protein kinase kinase 2 [K04369; EC 2.7.12.2]
* MAPK1 (131811758): mitogen-activated protein kinase 1 [K04371; EC 2.7.11.24]
* MAPK3 (131820131): mitogen-activated protein kinase 3 [K04371; EC 2.7.11.24]
* PIK3CD (131809015): phosphatidylinositol 4,5-bisphosphate 3-kinase catalytic subunit delta isoform isoform X1 [K00922; EC 2.7.1.153]
* PIK3CB (131824589): phosphatidylinositol 4,5-bisphosphate 3-kinase catalytic subunit beta isoform isoform X1 [K00922; EC 2.7.1.153]
* PIK3CA (131824847): phosphatidylinositol 4,5-bisphosphate 3-kinase catalytic subunit alpha isoform [K00922; EC 2.7.1.153]
* PIK3R2 (131823754): phosphatidylinositol 3-kinase regulatory subunit beta [K02649]
* PIK3R1 (131832309): phosphatidylinositol 3-kinase regulatory subunit alpha isoform X1 [K02649]
* PIK3R3 (131810162): phosphatidylinositol 3-kinase regulatory subunit gamma isoform X1 [K02649]
* AKT1 (131837056): RAC-alpha serine/threonine-protein kinase [K04456; EC 2.7.11.1]
* AKT3 (131815063): RAC-gamma serine/threonine-protein kinase isoform X1 [K04456; EC 2.7.11.1]
* AKT2 (131817507): RAC-beta serine/threonine-protein kinase isoform X1 [K04456; EC 2.7.11.1]
* GABBR1 (131834858): gamma-aminobutyric acid type B receptor subunit 1 isoform X1 [K04615]
* GABBR2 (131812836): gamma-aminobutyric acid type B receptor subunit 2 [K04615]
* GNAI1 (131829305): guanine nucleotide-binding protein G(i) subunit alpha-1 isoform X1 [K04630]
* GNAI2 (131823969): guanine nucleotide-binding protein G(i) subunit alpha-2 [K04630]
* GNAI3 (131810079): guanine nucleotide-binding protein G(i) subunit alpha-3 [K04630]
* GNAO1 (131818465): guanine nucleotide-binding protein G(o) subunit alpha isoform X1 [K04534]
* KCNJ3 (131827207): G protein-activated inward rectifier potassium channel 1 isoform X1 [K04997]
* KCNJ6 (131825372): G protein-activated inward rectifier potassium channel 2 [K05000]
* KCNJ9 (131815351): G protein-activated inward rectifier potassium channel 3 [K05002]
* KCNJ5 (131838542): G protein-activated inward rectifier potassium channel 4 [K04999]
* POMC (131808211): pro-opiomelanocortin [K05228]
* OPRM1 (131833440): mu-type opioid receptor [K04215]
* PRKCD (131824034): protein kinase C delta type isoform X1 [K06068; EC 2.7.11.13]
* GNAQ (131812467): guanine nucleotide-binding protein G(q) subunit alpha [K04634]
* PLCB2 (131836105): 1-phosphatidylinositol 4,5-bisphosphate phosphodiesterase beta-2 isoform X1 [K05858; EC 3.1.4.11]
* PLCB3 (131814631): 1-phosphatidylinositol 4,5-bisphosphate phosphodiesterase beta-3 [K05858; EC 3.1.4.11]
* PLCB1 (131808069): 1-phosphatidylinositol 4,5-bisphosphate phosphodiesterase beta-1 isoform X1 [K05858; EC 3.1.4.11]
* PLCB4 (131808080): 1-phosphatidylinositol 4,5-bisphosphate phosphodiesterase beta-4 isoform X1 [K05858; EC 3.1.4.11]
* ITPR1 (131824160): inositol 1,4,5-trisphosphate receptor type 1 isoform X1 [K04958]
* ITPR2 (131838936): inositol 1,4,5-trisphosphate receptor type 2 [K04959]
* ITPR3 (131834230): inositol 1,4,5-trisphosphate receptor type 3 isoform X1 [K04960]
* CALML4 (131835976): calmodulin-like protein 4 isoform X1 [K02183]
* CALM1 (131836771): calmodulin-1 isoform X1 [K02183]
* 131838058: calmodulin-like protein 3 [K02183]
* 131839863: calmodulin-like [K02183]
* CALM2 (131808503): calmodulin-2 [K02183]
* CALM3 (131817928): calmodulin-3 [K02183]
* CALML6 (131810396): calmodulin-like protein 6 [K02183]
* NOS3 (131829935): LOW QUALITY PROTEIN: nitric oxide synthase 3 [K13242; EC 1.14.13.39]
* GRM1 (131833708): metabotropic glutamate receptor 1 isoform X1 [K04603]

Compounds on the reference map, across all species
Calcium cation; Diacylglycerol; Potassium cation; 4-Aminobutanoate; Nitric oxide; 3',5'-Cyclic AMP; Estradiol-17beta; D-myo-Inositol 1,4,5-trisphosphate

The pathway described above: Estrogen signaling pathway - Mustela lutreola (European mink)
KEGG pathway mlk04915
Class: Organismal Systems > Endocrine system

Estrogens are steroid hormones that regulate a plethora of physiological processes in mammals, including reproduction, cardiovascular protection, bone integrity, cellular homeostasis, and behavior. Estrogen mediates its cellular actions through two signaling pathways classified as "nuclear-initiated steroid signaling" and "membrane-initiated steroid signaling". In the "nuclear" pathway, estrogen binds either ERalpha or ERbeta, which in turn translocates to the nucleus, binds DNA at ERE elements and activates the expression of ERE-dependent genes. In "membrane" pathway, Estrogen can exert its actions through a subpopulation of ER at the plasma membrane (mER) or novel G-protein coupled E2 receptors (GPER). Upon activation of these receptors various signaling pathways (i.e. Ca2+, cAMP, protein kinase cascades) are rapidly activated and ultimately influence downstream transcription factors.

Related pathways
* MAPK signaling pathway; Calcium signaling pathway; PI3K-Akt signaling pathway; Vascular smooth muscle contraction; GABAergic synapse; Ovarian steroidogenesis
